Organism: Chlorella variabilis NC64A
Source: PlantRegMap
Method: promoter scan with the factor's binding motif, no further support

Genes with the motif in their promoter (105):
estExt_fgenesh3_kg.C_170004, estExt_fgenesh3_kg.C_290006, estExt_fgenesh3_pg.C_10028, estExt_fgenesh3_pg.C_10136, estExt_fgenesh3_pg.C_140016, estExt_fgenesh3_pg.C_140157, estExt_fgenesh3_pg.C_170105, estExt_fgenesh3_pg.C_20353, estExt_fgenesh3_pg.C_220049, estExt_fgenesh3_pg.C_230046, estExt_fgenesh3_pg.C_260065, estExt_fgenesh3_pg.C_290020, estExt_fgenesh3_pg.C_290065, estExt_fgenesh3_pg.C_30141, estExt_fgenesh3_pg.C_60240, estExt_fgenesh3_pm.C_290020, estExt_fgenesh3_pm.C_50014, estExt_Genewise1.C_230050, estExt_Genewise1.C_260229, estExt_Genewise1.C_40323, estExt_Genewise1.C_50308, estExt_Genewise1Plus.C_10695, estExt_Genewise1Plus.C_120467, estExt_Genewise1Plus.C_20343, estExt_Genewise1Plus.C_30339,
e_gw1.1.404.1, e_gw1.15.94.1, e_gw1.24.277.1, e_gw1.3.549.1, e_gw1.4.364.1, e_gw1.5.134.1, e_gw1.5.302.1, e_gw1.5.388.1, fgenesh3_pg.C_scaffold_13000067, fgenesh3_pg.C_scaffold_15000166, fgenesh3_pg.C_scaffold_20000002, fgenesh3_pg.C_scaffold_28000073, fgenesh3_pg.C_scaffold_32000022, fgenesh3_pg.C_scaffold_38000026, fgenesh3_pg.C_scaffold_6000243, fgenesh3_pg.C_scaffold_6000244, fgenesh3_pm.C_scaffold_6000006, gw1.13.111.1, gw1.14.129.1, gw1.183.3.1, gw1.25.87.1, gw1.26.63.1, gw1.6.72.1, IGS.gm_10_00084, IGS.gm_10_00256,
IGS.gm_11_00270, IGS.gm_12_00293, IGS.gm_13_00046, IGS.gm_13_00328, IGS.gm_14_00015, IGS.gm_15_00017, IGS.gm_15_00145, IGS.gm_15_00241, IGS.gm_16_00081, IGS.gm_16_00194, IGS.gm_16_00227, IGS.gm_180_00001, IGS.gm_18_00152, IGS.gm_18_00248, IGS.gm_18_00300, IGS.gm_19_00203, IGS.gm_1_00031, IGS.gm_1_00052, IGS.gm_1_00192, IGS.gm_1_00463, IGS.gm_1_00805, IGS.gm_23_00063, IGS.gm_24_00158, IGS.gm_25_00122, IGS.gm_25_00150,
IGS.gm_26_00023, IGS.gm_26_00078, IGS.gm_28_00101, IGS.gm_29_00061, IGS.gm_2_00011, IGS.gm_32_00124, IGS.gm_33_00025, IGS.gm_33_00058, IGS.gm_34_00081, IGS.gm_3_00145, IGS.gm_3_00283, IGS.gm_3_00400, IGS.gm_3_00580, IGS.gm_3_00581, IGS.gm_3_00598, IGS.gm_4_00136, IGS.gm_5_00131, IGS.gm_5_00181, IGS.gm_5_00254, IGS.gm_5_00314, IGS.gm_5_00315, IGS.gm_5_00362, IGS.gm_5_00616, IGS.gm_6_00118, IGS.gm_6_00351,
IGS.gm_7_00392, IGS.gm_7_00432, IGS.gm_8_00347, IGS.gm_91_00002, IGS.gm_9_00192

Regulon: fgenesh3_pg.C_scaffold_2000108 targets
